Organism: Geodermatophilus obscurus DSM 43160, genome GCF_000025345.1 (Actinomycetota); 8 of 10 orthologous groups of one pathway present.

- ThrA, Homoserine dehydrogenase (COG0460; EC 1.1.1.3): GOBS_RS20290 (WP_012950141.1, 430 aa)
- MetC, Cystathionine gamma-synthase (COG0626; EC 2.5.1.48): GOBS_RS19740 (WP_012950036.1, 379 aa), GOBS_RS20575 (WP_012950197.1, 383 aa)
- MET2, Homoserine O-acetyltransferase (COG2021; EC 2.3.1.31): GOBS_RS09020 (WP_012947980.1, 353 aa), GOBS_RS11605 (WP_012948482.1, 345 aa), GOBS_RS24040 (WP_012950859.1, 371 aa)
- MET17, O-acetylhomoserine sulfhydrylase (COG2873; EC 2.5.1.49): GOBS_RS24035 (WP_012950858.1, 430 aa)
- MetE, Methionine synthase II (cobalamin-independent) (COG0620; EC 2.1.1.14): GOBS_RS16555 (WP_012949411.1, 376 aa), GOBS_RS19965 (WP_012950077.1, 345 aa)
- MetH1, Methionine synthase I (cobalamin-dependent), methyltransferase domain (COG0646; EC 2.1.1.13): GOBS_RS13045 (WP_012948739.1, 1269 aa)
- MetH2, Methionine synthase I, cobalamin-binding domain (COG1410; EC 2.1.1.13): GOBS_RS13045 (WP_012948739.1, 1269 aa)
- MetK, S-adenosylmethionine synthetase (COG0192; EC 2.5.1.6): GOBS_RS15270 (WP_012949161.1, 398 aa)
Not found in this genome: MetA (COG1897), MetK2 (COG1812)

Pathway or system: Methionine biosynthesis.
